# Sulfur relay system - Rhizosphaericola mali
KEGG pathway arac04122
Organism: Rhizosphaericola mali (Prokaryotes > Bacteria > Bacteroidota > Rhizosphaericola)
The steps and any description are KEGG's general ones. This genome's genes are matched to them by orthology.
Class: Genetic Information Processing > Folding, sorting and degradation

Interactions and regulation (reference wiring, genes placed by orthology)
- E0W69_006855 [moaD] binds E0W69_009935 [moeB]/E0W69_006860 [moeZR].
- E0W69_006855 [moaD] activates E0W69_009945 [MOCS2B].
- E0W69_003000 [iscS]/E0W69_009955 [iscS]/E0W69_010430 [iscS] activates E0W69_009935 [moeB]/E0W69_006860 [moeZR].

Genes
- E0W69_003000: cysteine desulfurase [K04487; EC 2.8.1.7]
- E0W69_009955: cysteine desulfurase [K04487; EC 2.8.1.7]
- E0W69_010430: cysteine desulfurase [K04487; EC 2.8.1.7]
- mnmA (E0W69_002210): tRNA 2-thiouridine(34) synthase MnmA [K00566; EC 2.8.1.13]
- E0W69_009945: molybdenum cofactor biosynthesis protein MoaE [K03635; EC 2.8.1.12]
- moaA (E0W69_006850): GTP 3',8-cyclase MoaA [K03639; EC 4.1.99.22]
- E0W69_006855: MoaD/ThiS family protein [K03636]
- E0W69_009935: HesA/MoeB/ThiF family protein [K21029; EC 2.7.7.80]
- E0W69_006860: hypothetical protein [K21147; EC 2.7.7.80, 2.7.7.-, 2.8.1.11, 2.8.1.-]
- E0W69_006890: bifunctional molybdenum cofactor biosynthesis protein MoaC/MoaB [K03637; EC 4.6.1.17]
